Organism: Rubrivivax rivuli. Proteins placed by automatic annotation (unreviewed entries).

Sub-pathway: 7,8-dihydroneopterin triphosphate from GTP
Step 1 of 1: GTP cyclohydrolase I (EC 3.5.4.16). Genes: folE2 (EOE66_10685, A0A437RHP9), EOE66_00260 (A0A437RQJ1)
  GTP + H2O = 7,8-dihydroneopterin 3'-triphosphate + formate + H(+) [RHEA:17473]

Pathway: 7,8-dihydroneopterin triphosphate biosynthesis (cofactor biosynthesis) in Rubrivivax rivuli.
